One subsystem of Candida_intermedia (sint-GEM), a genome-scale metabolic model of Sungouiella intermedia: 31 reactions and 19 genes.

1. 2-deoxy-D-arabino-heptulosonate 7-phosphate synthetase, EC 2.5.1.54
   D-erythrose 4-phosphate + H2O + phosphoenolpyruvate => 7-phospho-2-dehydro-3-deoxy-D-arabino-heptonic acid + phosphate  (mitochondrion)
   Genes: YDR035W or YBR249C

2. 3-deoxy-D-arabino-heptulosonate 7-phosphate synthetase, EC 2.5.1.54
   D-erythrose 4-phosphate + H2O + phosphoenolpyruvate => 7-phospho-2-dehydro-3-deoxy-D-arabino-heptonic acid + phosphate  (cytoplasm)
   Genes: YBR249C or YDR035W
   Evidence: PMID 2880280

3. 3-dehydroquinate synthase, EC 1.1.1.25, 2.5.1.19, 2.7.1.71, 4.2.1.10, 4.2.3.4
   7-phospho-2-dehydro-3-deoxy-D-arabino-heptonic acid => 3-dehydroquinate + phosphate  (cytoplasm)
   Genes: YDR127W
   Evidence: PMID 6355828

4. 3-dehydroquinate dehydratase, EC 1.1.1.25, 2.5.1.19, 2.7.1.71, 4.2.1.10, 4.2.3.4
   3-dehydroquinate => 3-dehydroshikimate + H2O  (cytoplasm)
   Genes: YDR127W

5. shikimate dehydrogenase, EC 1.1.1.25, 2.5.1.19, 2.7.1.71, 4.2.1.10, 4.2.3.4
   3-dehydroshikimate + H+ + NADPH => NADP(+) + shikimate  (cytoplasm)
   Genes: YDR127W
   Evidence: PMID 6355828

6. prephenate dehydrogenase (NADP), EC 1.3.1.13
   NADP(+) + prephenate => 3-(4-hydroxyphenyl)pyruvate + CO2 + NADPH  (cytoplasm)
   Genes: YBR166C
   Evidence: PMID 2697638

7. tyrosine transaminase, EC 2.6.1.39, 2.6.1.57
   3-(4-hydroxyphenyl)pyruvate + L-glutamate <=> 2-oxoglutarate + L-tyrosine  (cytoplasm)
   Genes: YGL202W
   Evidence: PMID 9491082, 9491083

8. 2-aminoadipate transaminase, EC 2.6.1.39, 2.6.1.57, 2.6.1.7
   2-oxoadipic acid + L-glutamate <=> 2-oxoglutarate + L-2-aminoadipate  (cytoplasm)
   Genes: YER152C or YGL202W or YJL060W
   Evidence: PMID 10714900, 19342587

9. aspartate transaminase, EC 2.6.1.1
   2-oxoglutarate + L-aspartate <=> L-glutamate + oxaloacetate  (cytoplasm)
   Genes: YLR027C or YKL106W
   Evidence: PMID 1859361

10. histidinol-phosphate transaminase, EC 2.6.1.9
   3-(imidazol-4-yl)-2-oxopropyl dihydrogen phosphate + L-glutamate => 2-oxoglutarate + L-histidinol phosphate  (cytoplasm)
   Genes: YIL116W

11. L-erythro-4-hydroxyglutamate:2-oxoglutarate aminotransferase, EC 2.6.1.1
   2-oxoglutarate + erythro-4-hydroxy-L-glutamic acid => 4-hydroxy-2-oxoglutarate + L-glutamate  (cytoplasm)
   Genes: YLR027C

12. phenylalanine transaminase, EC 2.6.1.39, 2.6.1.57
   2-oxoglutarate + L-phenylalanine <=> keto-phenylpyruvate + L-glutamate  (cytoplasm)
   Genes: YGL202W
   Evidence: PMID 9491082, 9491083

13. phenylalanine transaminase, EC 2.6.1.57, 2.6.1.7
   L-phenylalanine + pyruvate <=> keto-phenylpyruvate + L-alanine  (cytoplasm)
   Genes: YHR137W
   Evidence: PMID 9491082, 9491083

14. tryptophan transaminase, EC 2.6.1.57, 2.6.1.7
   keto-phenylpyruvate + L-tryptophan => indole-3-pyruvate + L-phenylalanine  (cytoplasm)
   Genes: YHR137W
   Evidence: PMID 9491082, 9491083

15. tyrosine transaminase, EC 2.6.1.57, 2.6.1.7
   3-(4-hydroxyphenyl)pyruvate + L-alanine <=> L-tyrosine + pyruvate  (cytoplasm)
   Genes: YHR137W
   Evidence: PMID 9491082, 9491083

16. tryptophan transaminase, EC 2.6.1.39, 2.6.1.57
   2-oxoglutarate + L-tryptophan => indole-3-pyruvate + L-glutamate  (cytoplasm)
   Genes: YGL202W
   Evidence: PMID 9491082, 9491083

17. shikimate kinase, EC 1.1.1.25, 2.5.1.19, 2.7.1.71, 4.2.1.10, 4.2.3.4
   ATP + shikimate => 3-phosphoshikimic acid + ADP + H+  (cytoplasm)
   Genes: YDR127W
   Evidence: PMID 6355828

18. 3-phosphoshikimate 1-carboxyvinyltransferase, EC 1.1.1.25, 2.5.1.19, 2.7.1.71, 4.2.1.10, 4.2.3.4
   3-phosphoshikimic acid + phosphoenolpyruvate => 5-O-(1-carboxyvinyl)-3-phosphoshikimic acid + phosphate  (cytoplasm)
   Genes: YDR127W
   Evidence: PMID 6355828

19. chorismate synthase, EC 4.2.3.5
   5-O-(1-carboxyvinyl)-3-phosphoshikimic acid => chorismate + phosphate  (cytoplasm)
   Genes: YGL148W
   Evidence: PMID 8971708

20. anthranilate synthase, EC 4.1.3.27
   chorismate + L-glutamine => anthranilate + H+ + L-glutamate + pyruvate  (cytoplasm)
   Genes: YER090W and YKL211C
   Evidence: PMID 8001582

21. anthranilate phosphoribosyltransferase, EC 2.4.2.18
   anthranilate + PRPP => diphosphate + N-(5-phospho-beta-D-ribosyl)anthranilate  (cytoplasm)
   Genes: YDR354W

22. phosphoribosylanthranilate isomerase, EC 5.3.1.24
   N-(5-phospho-beta-D-ribosyl)anthranilate => 1-(2-carboxyphenylamino)-1-deoxy-D-ribulose 5-phosphate  (cytoplasm)
   Genes: YDR007W
   Evidence: PMID 348687

23. indole-3-glycerol-phosphate synthase, EC 4.1.1.48, 4.1.3.27
   1-(2-carboxyphenylamino)-1-deoxy-D-ribulose 5-phosphate + H+ => 1-C-(indol-3-yl)glycerol 3-phosphate + CO2 + H2O  (cytoplasm)
   Genes: YKL211C
   Evidence: PMID 6323449

24. tryptophan synthase (indoleglycerol phosphate), EC 4.2.1.20
   1-C-(indol-3-yl)glycerol 3-phosphate + L-serine => glyceraldehyde 3-phosphate + H2O + L-tryptophan  (cytoplasm)
   Genes: YGL026C
   Evidence: PMID 6342605

25. chorismate mutase, EC 5.4.99.5
   chorismate => prephenate  (cytoplasm)
   Genes: YPR060C
   Evidence: PMID 3027508

26. prephenate dehydratase, EC 4.2.1.51
   H+ + prephenate => CO2 + H2O + keto-phenylpyruvate  (cytoplasm)
   Genes: YNL316C
   Evidence: PMID 7502583

27. aspartate transaminase, EC 2.6.1.1
   L-glutamate + oxaloacetate => 2-oxoglutarate + L-aspartate  (mitochondrion)
   Genes: YKL106W
   Evidence: PMID 1482685

28. L-erythro-4-hydroxyglutamate:2-oxoglutarate aminotransferase, EC 2.6.1.1
   2-oxoglutarate + erythro-4-hydroxy-L-glutamic acid => 4-hydroxy-2-oxoglutarate + L-glutamate  (mitochondrion)
   Genes: YKL106W

29. aspartate transaminase, EC 2.6.1.1
   2-oxoglutarate + L-aspartate <=> L-glutamate + oxaloacetate  (peroxisome)
   Genes: YLR027C
   Evidence: PMID 9288922

30. tyrosine transaminase, EC 2.6.1.1
   3-(4-hydroxyphenyl)pyruvate + L-glutamate => 2-oxoglutarate + L-tyrosine  (peroxisome)
   Genes: YLR027C

31. L-erythro-4-hydroxyglutamate:2-oxoglutarate aminotransferase, EC 2.6.1.1
   2-oxoglutarate + erythro-4-hydroxy-L-glutamic acid => 4-hydroxy-2-oxoglutarate + L-glutamate  (peroxisome)
   Genes: YLR027C

Subsystem: Phenylalanine, tyrosine and tryptophan biosynthesis